Lipoic acid metabolism - Prevotella melaninogenica
KEGG pathway pmz00785
Organism: Prevotella melaninogenica (Prokaryotes > Bacteria > Bacteroidota > Prevotella)
Derived from the reference map by orthology, which does not show that the pathway is active here.
Class: Metabolism > Metabolism of cofactors and vitamins

Glycine cleavage system (module M00621, complete in this genome)
1) Glycine + Lipoylprotein <=> [Protein]-S8-aminomethyldihydrolipoyllysine + CO2 (R03425, EC 1.4.4.2). Catalysed by glycine cleavage system P protein (glycine dehydrogenase) subunit 1: HMPREF0659_A6710; glycine cleavage system P protein (glycine dehydrogenase) subunit 2: HMPREF0659_A6709.
2) [Protein]-S8-aminomethyldihydrolipoyllysine + Tetrahydrofolate <=> Dihydrolipoylprotein + 5,10-Methylenetetrahydrofolate + Ammonia (R04125, EC 2.1.2.10). Catalysed by glycine cleavage system T protein (aminomethyltransferase): gcvT (HMPREF0659_A6712).
3) Dihydrolipoylprotein <=> Lipoylprotein. Dihydrolipoylprotein + NAD+ <=> Lipoylprotein + NADH + H+ (R03815, EC 1.8.1.4). Catalysed by dihydrolipoyl dehydrogenase: lpdA (HMPREF0659_A6708).
4) From the substrate of step 2: Glycine + Tetrahydrofolate => Ammonia + 5,10-Methylenetetrahydrofolate. Glycine + Tetrahydrofolate + NAD+ <=> 5,10-Methylenetetrahydrofolate + Ammonia + CO2 + NADH + H+ (R01221, EC 1.4.1.27). Catalysed by glycine cleavage system P protein (glycine dehydrogenase) subunit 1: HMPREF0659_A6710; glycine cleavage system P protein (glycine dehydrogenase) subunit 2: HMPREF0659_A6709; dihydrolipoyl dehydrogenase: lpdA; glycine cleavage system T protein (aminomethyltransferase): gcvT; glycine cleavage system H protein: gcvH (HMPREF0659_A6711).

Lipoic acid biosynthesis, plants and bacteria, octanoyl-ACP => dihydrolipoyl-E2/H (module M00881, partly present)
1) Octanoyl-[acp] => [Lipoyl-carrier protein E2]-N6-octanoyl-L-lysine. Reaction R12427. No gene is listed for this step.
2) [Lipoyl-carrier protein E2]-N6-octanoyl-L-lysine => Enzyme N6-(dihydrolipoyl)lysine. [Lipoyl-carrier protein E2]-N6-octanoyl-L-lysine + [Fe-S] cluster scaffold protein carrying a [4Fe-4S]2+ cluster + 2 S-Adenosyl-L-methionine + 2 Reduced [2Fe-2S] ferredoxin + 8 H+ <=> Enzyme N6-(dihydrolipoyl)lysine + [Fe-S] cluster scaffold protein + 2 Hydrogen sulfide + 4 Fe2+ + 2 L-Methionine + 2 5'-Deoxyadenosine + 2 Oxidized [2Fe-2S] ferredoxin (R12423, EC 2.8.1.8). Catalysed by lipoyl synthase: lipA (HMPREF0659_A6168).
3) From the substrate of step 1: Octanoyl-[acp] => [Glycine cleavage system H]-N6-octanoyl-L-lysine. Reaction R12428. No gene is listed for this step.
4) [Glycine cleavage system H]-N6-octanoyl-L-lysine => Dihydrolipoylprotein. [Glycine cleavage system H]-N6-octanoyl-L-lysine + [Fe-S] cluster scaffold protein carrying a [4Fe-4S]2+ cluster + 2 S-Adenosyl-L-methionine + 2 Reduced [2Fe-2S] ferredoxin + 8 H+ <=> Dihydrolipoylprotein + [Fe-S] cluster scaffold protein + 2 Hydrogen sulfide + 4 Fe2+ + 2 L-Methionine + 2 5'-Deoxyadenosine + 2 Oxidized [2Fe-2S] ferredoxin (R12424, EC 2.8.1.8). Catalysed by lipoyl synthase: lipA.

Further reactions
Enzyme N6-(dihydrolipoyl)lysine <=> Enzyme N6-(lipoyl)lysine. Enzyme N6-(dihydrolipoyl)lysine + NAD+ <=> Enzyme N6-(lipoyl)lysine + NADH + H+ (R07618, EC 1.8.1.4). Catalysed by dihydrolipoyl dehydrogenase: lpdA.

Modules complete in this genome
Glycine cleavage system (M00621)
Pyruvate oxidation, pyruvate => acetyl-CoA (M00307)
